# Coenzyme metabolism > chlorophyll metabolism > chlorophyll catabolism > chlorophyll b reductase complex > component NOL

Organism: Physcomitrium patens
Source: MapMan bin assignment (MapMan store resource 542)

Genes assigned to this bin (1):
- pp3c21_16710v3.1

Identifier: 7.13.2.4.2
Parent bin: Coenzyme metabolism > chlorophyll metabolism > chlorophyll catabolism > chlorophyll b reductase complex
